Organism: Glycine max
Source: MapMan bin assignment (MapMan store resource 533)

Genes assigned to this bin (6):
- LOC100306246 (probable ubiquitin-conjugating enzyme E2 24)
- LOC100805463 (probable ubiquitin-conjugating enzyme E2 24)
- LOC100799332 (probable ubiquitin-conjugating enzyme E2 23)
- LOC100784814 (probable ubiquitin-conjugating enzyme E2 24)
- LOC100809740 (probable ubiquitin-conjugating enzyme E2 24)
- LOC100809513 (probable ubiquitin-conjugating enzyme E2 23)

MapMan bin: Nutrient uptake > phosphorus assimilation > phosphate homeostasis > E2 ubiquitin-conjugating protein (PHO2)
Identifier: 25.3.3.1
Parent bin: Nutrient uptake > phosphorus assimilation > phosphate homeostasis
